Organism: Eragrostis curvula
Source: MapMan bin assignment (PLAZA 5.0)

Genes assigned to this bin (1):
- EJB05_31172

MapMan bin: Amino acid metabolism > degradation > aromatic amino acid > aromatic-amino-acid aminotransferase
Identifier: 4.2.8.1
Parent bin: Amino acid metabolism > degradation > aromatic amino acid
